One subsystem of KBase model GCF_000015305.1, a genome-scale metabolic model of Mycolicibacterium vanbaalenii PYR-1: 13 reactions and 11 genes.
The model file names no subsystems; reactions are grouped by the subsystem or pathway that their identifiers have in BiGG, VMH, KEGG or MetaCyc, so a group may be only a fragment of its pathway.

reaction | equation | compartment | EC | gene rule | PMID
dimethyallyl diphosphate:NADP+ oxidoreductase | NADPH + H+ + 1-Hydroxy-2-methyl-2-butenyl 4-diphosphate → H2O + NADP + DMAPP | cytosol | 1.17.1.2 | MVAN_RS23260 | -
Isopentenyl-diphosphate delta3-delta2-isomerase | Isopentenyldiphosphate ⇌ DMAPP | cytosol | 5.3.3.2 | MVAN_RS07965 or MVAN_RS10915 | -
Dimethylallyl-diphosphate:isopentenyl-diphosphate | Isopentenyldiphosphate + DMAPP → PPi + H+ + Geranyldiphosphate | cytosol | 2.5.1.1 | MVAN_RS17760 | -
Geranyl-diphosphate:isopentenyl-diphosphate geranyltrans-transferase | Isopentenyldiphosphate + Geranyldiphosphate → PPi + H+ + Farnesyldiphosphate | cytosol | 2.5.1.10 | MVAN_RS05005 or MVAN_RS17760 | -
trans,trans-Farnesyl-diphosphate:isopentenyl-diphosphate farnesyltranstransferase | Isopentenyldiphosphate + Farnesyldiphosphate → PPi + H+ + Geranylgeranyl diphosphate | cytosol | 2.5.1.29 | MVAN_RS05005 or MVAN_RS17760 | -
Undecaprenyl diphosphate synthase | 8 Isopentenyldiphosphate + Farnesyldiphosphate ⇌ 8 PPi + 8 H+ + Bactoprenyl diphosphate | cytosol | 2.5.1.31 | MVAN_RS08575 | -
1-Deoxy-D-xylulose-5-phosphate isomeroreductase | NADP + 2-C-methyl-D-erythritol4-phosphate ⇌ NADPH + H+ + 1-deoxy-D-xylulose5-phosphate | cytosol | 1.1.1.267 | MVAN_RS11330 | -
1-hydroxy-2-methyl-2-(E)-butenyl 4-diphosphate reductase (dmpp) | NADH + H+ + 1-Hydroxy-2-methyl-2-butenyl 4-diphosphate → H2O + NAD + DMAPP | cytosol | 1.17.1.2 | MVAN_RS23260 | -
isopentenyl-diphosphate:NAD+ oxidoreductase | NADH + H+ + 1-Hydroxy-2-methyl-2-butenyl 4-diphosphate → H2O + NAD + Isopentenyldiphosphate | cytosol | 1.17.1.2 | MVAN_RS23260 | -
CTP: 2-C-Methyl-D-erythritol 4-phosphate cytidylyltransferase | CTP + 2-C-methyl-D-erythritol4-phosphate ⇌ PPi + 4--cytidine5-diphospho-2-C-methyl-D-erythritol | cytosol | 2.7.7.60 | MVAN_RS20705 and MVAN_RS20710 | -
ATP:4-(Cytidine 5'-diphospho)-2-C-methyl-D-erythritol 2-phosphotransferase | ATP + 4--cytidine5-diphospho-2-C-methyl-D-erythritol ⇌ ADP + H+ + 2-phospho-4--cytidine5-diphospho-2-C-methyl-D-erythritol | cytosol | 2.7.1.148 | MVAN_RS24115 | -
2-Phospho-4-(cytidine 5'-diphospho)-2-C-methyl-D-erythritol CMP-lyase (cyclizing) | 2-phospho-4--cytidine5-diphospho-2-C-methyl-D-erythritol ⇌ CMP + 2-C-methyl-D-erythritol2-4-cyclodiphosphate | cytosol | 4.6.1.12 | MVAN_RS26845 | -
isopentenyl-diphosphate:NAD(P)+ oxidoreductase | NADPH + H+ + 1-Hydroxy-2-methyl-2-butenyl 4-diphosphate → H2O + NADP + Isopentenyldiphosphate | cytosol | 1.17.1.2 | MVAN_RS23260 | -

Subsystem: Terpenoid backbone biosynthesis